Methane metabolism - Aneurinibacillus thermoaerophilus
KEGG pathway athe00680
Organism: Aneurinibacillus thermoaerophilus (Prokaryotes > Bacteria > Bacilli > Aneurinibacillus)
Derived from the reference map by orthology, which does not show that the pathway is active here.
Class: Metabolism > Energy metabolism

[Coenzyme M biosynthesis (module M00358, partly present)]
1. Phosphoenolpyruvate => (2R)-O-Phospho-3-sulfolactate. (2R)-O-Phospho-3-sulfolactate <=> Sulfite + Phosphoenolpyruvate (R07476, EC 4.4.1.19). Catalysed by phosphosulfolactate synthase: K3F53_10080.
2. (2R)-O-Phospho-3-sulfolactate => (2R)-3-Sulfolactate. (2R)-O-Phospho-3-sulfolactate + H2O <=> (2R)-3-Sulfolactate + Orthophosphate (R05789, EC 3.1.3.71). Catalysed by 2-phosphosulfolactate phosphatase: K3F53_10065, K3F53_13900.
3. (2R)-3-Sulfolactate => 3-Sulfopyruvate. (2R)-3-Sulfolactate + NAD+ <=> 3-Sulfopyruvate + NADH + H+ (R07136, EC 1.1.1.37). Catalysed by malate dehydrogenase: mdh (K3F53_04155).
4. 3-Sulfopyruvate => Sulfoacetaldehyde. Reaction R05774. No gene is listed for this step.
5. Sulfoacetaldehyde => Coenzyme M. Reaction R09153. No gene is listed for this step.

[Serine biosynthesis, glycerate-3P => serine (module M00020, partly present)]
1. 3-Phospho-D-glycerate => 3-Phosphonooxypyruvate. 3-Phospho-D-glycerate + NAD+ <=> 3-Phosphonooxypyruvate + NADH + H+ (R01513, EC 1.1.1.95). Catalysed by D-3-phosphoglycerate dehydrogenase / 2-oxoglutarate reductase: serA (K3F53_06290).
2. 3-Phosphonooxypyruvate => O-Phospho-L-serine. O-Phospho-L-serine + 2-Oxoglutarate <=> 3-Phosphonooxypyruvate + L-Glutamate (R04173, EC 2.6.1.52). Catalysed by phosphoserine aminotransferase: serC (K3F53_09540).
3. O-Phospho-L-serine => L-Serine. Reaction R00582. No gene is listed for this step.

[Formaldehyde assimilation, ribulose monophosphate pathway (module M00345, partly present)]
1. D-Ribulose 5-phosphate + Formaldehyde => D-arabino-Hex-3-ulose 6-phosphate. Reaction R05338. No gene is listed for this step.
2. D-arabino-Hex-3-ulose 6-phosphate => D-Fructose 6-phosphate. Reaction R05339. No gene is listed for this step.
3. D-Fructose 6-phosphate => D-Fructose 1,6-bisphosphate. ATP + D-Fructose 6-phosphate <=> ADP + D-Fructose 1,6-bisphosphate (R00756, EC 2.7.1.11). Catalysed by 6-phosphofructokinase 1: pfkA (K3F53_05605).
4. D-Fructose 1,6-bisphosphate <=> D-Glyceraldehyde 3-phosphate. D-Fructose 1,6-bisphosphate <=> Glycerone phosphate + D-Glyceraldehyde 3-phosphate (R01068, EC 4.1.2.13). Catalysed by fructose-bisphosphate aldolase, class II: fba (K3F53_17680).

[Further reactions]
  Glycine => L-Serine. 5,10-Methylenetetrahydrofolate + Glycine + H2O <=> Tetrahydrofolate + L-Serine (R00945, EC 2.1.2.1). Catalysed by glycine hydroxymethyltransferase: K3F53_07745, K3F53_17570.
  L-Serine => Hydroxypyruvate. L-Serine + Glyoxylate <=> Hydroxypyruvate + Glycine (R00588, EC 2.6.1.45). Catalysed by alanine-glyoxylate transaminase / serine-glyoxylate transaminase / serine-pyruvate transaminase: K3F53_07805.
  2-Phospho-D-glycerate <=> Phosphoenolpyruvate. 2-Phospho-D-glycerate <=> Phosphoenolpyruvate + H2O (R00658, EC 4.2.1.11). Catalysed by enolase 1/2/3: eno (K3F53_16560).
  Oxaloacetate => (S)-Malate. (S)-Malate + NAD+ <=> Oxaloacetate + NADH + H+ (R00342, EC 1.1.1.37). Catalysed by malate dehydrogenase: mdh.
  Acetate <=> Acetyl-CoA. ATP + Acetate + CoA <=> AMP + Diphosphate + Acetyl-CoA (R00235, EC 6.2.1.1). Catalysed by acetyl-CoA synthetase: acsA (K3F53_05105), K3F53_05440, acsA (K3F53_12960).
  D-Fructose 1,6-bisphosphate => D-Fructose 6-phosphate. D-Fructose 1,6-bisphosphate + H2O <=> D-Fructose 6-phosphate + Orthophosphate (R00762, EC 3.1.3.11). Catalysed by fructose-1,6-bisphosphatase II: glpX (K3F53_17665).
  L-Serine => 5,10-Methylenetetrahydromethanopterin. L-Serine + 5,6,7,8-Tetrahydromethanopterin <=> 5,10-Methylenetetrahydromethanopterin + Glycine + H2O (R09099, EC 2.1.2.1). Catalysed by glycine hydroxymethyltransferase: K3F53_07745, K3F53_17570.
  2-Phospho-D-glycerate <=> 3-Phospho-D-glycerate (R01518, EC 5.4.2.11, 5.4.2.12). Catalysed by 2,3-bisphosphoglycerate-independent phosphoglycerate mutase: gpmI (K3F53_16565); 2,3-bisphosphoglycerate-dependent phosphoglycerate mutase: K3F53_05135.
  Formate => CO2. Formate + NAD+ <=> H+ + CO2 + NADH (R00519, EC 1.17.1.9). Catalysed by formate dehydrogenase major subunit: fdhF (K3F53_01715).
  Methylamine => Formaldehyde. Methylamine + H2O + 2 Amicyanin <=> Formaldehyde + Ammonia + 2 Reduced amicyanin + 2 H+ (R00606, EC 1.4.9.1). Catalysed by quinohemoprotein amine dehydrogenase: peaA (K3F53_09935).
